One subsystem of Path2Models BMID000000141554, a genome-scale metabolic model of Erwinia tasmaniensis Et1/99: 32 reactions and 23 genes.
The model assigns no subsystems; reactions are grouped by the KEGG pathway of their KEGG reaction, so a group may be only a fragment of its pathway. Arrows are two-way because the pipeline did not curate directions.

1. L-serine hydro-lyase [adding 1-C-(indol-3-yl)glycerol 3-phosphate; L-tryptophan and glyceraldehyde-3-phosphate-forming], EC 4.2.1.20
   H2O + D-glyceraldehyde 3-phosphate + L-tryptophan zwitterion <=> L-serine + (1S,2R)-1-C-(indol-3-yl)glycerol 3-phosphate(2-)  (intracellular)
   Genes: ETA_15990 or ETA_16000

2. (1S,2R)-1-C-(indol-3-yl)glycerol 3-phosphate D-glyceraldehyde-3-phosphate-lyase, EC 4.1.2.8, 4.2.1.20
   indole + D-glyceraldehyde 3-phosphate <=> (1S,2R)-1-C-(indol-3-yl)glycerol 3-phosphate(2-)  (intracellular)
   Genes: ETA_15990

3. 1-(2-Carboxyphenylamino)-1-deoxy-D-ribulose-5-phosphate carboxy-lyase(cyclizing), EC 4.1.1.48
   H(+) + 1-(2-carboxylatophenylamino)-1-deoxy-D-ribulose 5-phosphate(3-) <=> CO(2) + H2O + (1S,2R)-1-C-(indol-3-yl)glycerol 3-phosphate(2-)  (intracellular)
   Genes: ETA_16010

4. prephenate hydro-lyase (decarboxylating; phenylpyruvate-forming), EC 1.3.1.12, 4.2.1.51, 4.2.1.91
   H(+) + prephenate <=> CO(2) + H2O + keto-phenylpyruvate  (intracellular)
   Genes: ETA_26470

5. L-arogenate hydro-lyase (decarboxylating; L-phenylalanine-forming), EC 4.2.1.51, 4.2.1.91
   H(+) + L-arogenate(1-) <=> CO(2) + H2O + L-phenylalanine  (intracellular)
   Genes: ETA_26470

6. Prephenate:NAD+ oxidoreductase(decarboxylating), EC 1.3.1.12, 1.3.1.43, 1.3.1.52
   prephenate + NAD(+) <=> NADH(2-) + CO(2) + 3-(4-hydroxyphenyl)pyruvate  (intracellular)
   Genes: ETA_26480

7. L-tyrosine:2-oxoglutarate aminotransferase, EC 2.6.1.1, 2.6.1.5, 2.6.1.57, 2.6.1.9
   2-oxoglutarate + L-tyrosine zwitterion <=> 3-(4-hydroxyphenyl)pyruvate + L-glutamate  (intracellular)
   Genes: ETA_21260 or ETA_13540 or ETA_30910

8. Prephenate:NADP+ oxidoreductase(decarboxylating), EC 1.3.1.13, 1.3.1.43
   CO(2) + 3-(4-hydroxyphenyl)pyruvate + NADPH <=> NADP(+) + prephenate  (intracellular)
   Genes: ETA_26480

9. Shikimate:NADP+ 3-oxidoreductase, EC 1.1.1.25, 1.1.1.282
   H(+) + NADPH + 3-Dehydroshikimate <=> NADP(+) + shikimate  (intracellular)
   Genes: ETA_25900 or ETA_31230 or ETA_10330

10. ATP:shikimate 3-phosphotransferase, EC 2.7.1.71
   H(+) + 3-phosphoshikimate + ADP <=> ATP + shikimate  (intracellular)
   Genes: ETA_25630 or ETA_32060

11. Shikimate:pyrroloquinoline-quinone 3-oxidoreductase, EC 1.1.5.8, 1.1.99.25
   3-Dehydroshikimate + pyrroloquinoline quinol(3-) <=> pyrroloquinoline quinone + shikimate  (intracellular)
   Genes: ETA_10330 or ETA_25900 or ETA_31230

12. Quinate:pyrroloquinoline-quinone 3-oxidoreductase, EC 1.1.5.8, 1.1.99.25
   (-)-quinate + pyrroloquinoline quinone <=> (-)-3-dehydroquinate + pyrroloquinoline quinol(3-)  (intracellular)
   Genes: ETA_10330

13. 3-Dehydroquinate hydro-lyase, EC 4.2.1.10
   H2O + 3-Dehydroshikimate <=> (-)-3-dehydroquinate  (intracellular)
   Genes: ETA_02790

14. 2-Dehydro-3-deoxy-D-arabino-heptonate 7-phosphate phosphate-lyase (cyclyzing), EC 4.2.3.4, 4.6.1.3
   (-)-3-dehydroquinate + phosphate <=> 7-phospho-2-dehydro-3-deoxy-D-arabino-heptonate  (intracellular)
   Genes: ETA_32050

15. Phosphoenolpyruvate:D-erythrose-4-phosphate C-(1-carboxyvinyl)transferase (phosphate hydrolysing, 2-carboxy-2-oxoethyl-forming), EC 2.5.1.54, 4.1.2.15
   H2O + D-erythrose 4-phosphate(2-) + phosphoenolpyruvate <=> 7-phospho-2-dehydro-3-deoxy-D-arabino-heptonate + phosphate  (intracellular)
   Genes: ETA_18260 or ETA_22840 or ETA_26490

16. shikimate:NAD+ 3-oxidoreductase, EC 1.1.1.-, 1.1.1.25, 1.1.1.282
   H(+) + NADH(2-) + 3-Dehydroshikimate <=> shikimate + NAD(+)  (intracellular)
   Genes: ETA_10330 or ETA_25900 or ETA_31230

17. L-phenylalanine:NAD+ oxidoreductase (deaminating), EC 1.4.1.20, 1.4.1.9
   H2O + NAD(+) + L-phenylalanine <=> H(+) + NADH(2-) + NH4(+) + keto-phenylpyruvate  (intracellular)
   Genes: ETA_13540 or ETA_21260 or ETA_30910

18. chorismate pyruvate-lyase (amino-accepting; anthranilate-forming), EC 4.1.3.27
   H(+) + anthranilate + H2O + pyruvate <=> NH4(+) + chorismate(2-)  (intracellular)
   Genes: ETA_16030 or ETA_16040

19. 5-O-(1-Carboxyvinyl)-3-phosphoshikimate phosphate-lyase (chorismate-forming), EC 4.2.3.5
   chorismate(2-) + phosphate <=> 5-O-(1-carboxylatovinyl)-3-phosphonatoshikimate  (intracellular)
   Genes: ETA_11540

20. Phosphoenolpyruvate:3-phosphoshikimate 5-O-(1-carboxyvinyl)-transferase, EC 2.5.1.19
   3-phosphoshikimate + phosphoenolpyruvate <=> 5-O-(1-carboxylatovinyl)-3-phosphonatoshikimate + phosphate  (intracellular)
   Genes: ETA_21440

21. Chorismate pyruvate-lyase (amino-accepting), EC 4.1.3.27
   H(+) + anthranilate + pyruvate + L-glutamate <=> chorismate(2-) + L-glutamine zwitterion  (intracellular)
   Genes: ETA_16030 or ETA_16040

22. Chorismate pyruvatemutase, EC 5.4.99.5
   chorismate(2-) <=> prephenate  (intracellular)
   Genes: ETA_26470 or ETA_26480

23. L-arogenate:2-oxoglutarate aminotransferase, EC 2.6.1.57, 2.6.1.78
   oxaloacetate + L-arogenate(1-) <=> L-aspartate(1-) + prephenate  (intracellular)
   Genes: ETA_30910

24. L-arogenate:2-oxoglutarate aminotransferase, EC 2.6.1.79
   2-oxoglutarate + L-arogenate(1-) <=> prephenate + L-glutamate  (intracellular)
   Genes: ETA_30910

25. L-Phenylalanine:2-oxoglutarate aminotransferase, EC 2.6.1.1, 2.6.1.24, 2.6.1.42, 2.6.1.5, 2.6.1.57, 2.6.1.58, 2.6.1.60, 2.6.1.7, 2.6.1.9
   2-oxoglutarate + L-phenylalanine <=> keto-phenylpyruvate + L-glutamate  (intracellular)
   Genes: ETA_30910 or ETA_13540 or ETA_21260

26. L-Phenylalanine:oxygen oxidoreductase (deaminating), EC 1.4.3.2
   H2O + dioxygen + L-phenylalanine <=> NH4(+) + keto-phenylpyruvate + hydrogen peroxide  (intracellular)
   Genes: ETA_13540 or ETA_21260 or ETA_30910

27. L-Tyrosine:oxygen oxidoreductase (deaminating), EC 1.4.3.2
   H(+) + H2O + dioxygen + L-tyrosine zwitterion <=> H(+) + NH4(+) + 3-(4-hydroxyphenyl)pyruvate + hydrogen peroxide  (intracellular)
   Genes: ETA_13540 or ETA_21260 or ETA_30910

28. L-tyrosine:pyruvate aminotransferase, EC 2.6.1.58
   pyruvate + L-tyrosine zwitterion <=> 3-(4-hydroxyphenyl)pyruvate + L-alanine zwitterion  (intracellular)
   Genes: ETA_13540 or ETA_21260 or ETA_30910

29. L-phenylalanine:pyruvate aminotransferase, EC 2.6.1.58
   pyruvate + L-phenylalanine <=> keto-phenylpyruvate + L-alanine zwitterion  (intracellular)
   Genes: ETA_13540 or ETA_21260 or ETA_30910

30. L-serine hydro-lyase (adding indole; L-tryptophan-forming), EC 4.2.1.122, 4.2.1.20
   H2O + L-tryptophan zwitterion <=> indole + L-serine  (intracellular)
   Genes: ETA_16000 or ETA_15990

31. N-(5-Phospho-D-ribosyl)anthranilate:pyrophosphate phosphoribosyl-transferase, EC 2.4.2.18
   anthranilate + 5-phosphoribosyl diphosphate <=> diphosphate(3-) + N-(5-phosphonato-beta-D-ribosyl)anthranilate  (intracellular)
   Genes: ETA_16020

32. N-(5-Phospho-beta-D-ribosyl)anthranilate ketol-isomerase, EC 5.3.1.24
   N-(5-phosphonato-beta-D-ribosyl)anthranilate <=> 1-(2-carboxylatophenylamino)-1-deoxy-D-ribulose 5-phosphate(3-)  (intracellular)
   Genes: ETA_16010

Genes: ETA_15990, ETA_16000, ETA_21260, ETA_13540, ETA_30910, ETA_18260, ETA_22840, ETA_26490, ETA_11540, ETA_16010, ETA_16020, ETA_16030, ETA_16040, ETA_26470, ETA_26480, ETA_21440, ETA_25630, ETA_32060, ETA_25900, ETA_31230, ETA_10330, ETA_02790, ETA_32050

Subsystem: Phenylalanine, tyrosine and tryptophan biosynthesis